Tyrosine, Tryptophan, and Phenylalanine Metabolism in Lysobacter spongiicola DSM 21749
Subsystem of EMBL GEMs Lysobacter spongiicola DSM 21749, a genome-scale metabolic model of Lysobacter spongiicola DSM 21749. It holds 19 reactions and 17 genes.
The model file names no subsystems; reactions are grouped by the subsystem or pathway that their identifiers have in BiGG, VMH, KEGG or MetaCyc, so a group may be only a fragment of its pathway.

reaction | equation | compartment | EC | gene rule | PMID
DDPA: 3-deoxy-D-arabino-heptulosonate 7-phosphate synthetase | D-Erythrose 4-phosphate + H2O + Phosphoenolpyruvate => 2-Dehydro-3-deoxy-D-arabino-heptonate 7-phosphate + Phosphate | cytosol | 2.5.1.54 | - | -
DHQS: 3-dehydroquinate synthase | 2-Dehydro-3-deoxy-D-arabino-heptonate 7-phosphate => 3-Dehydroquinate + Phosphate | cytosol | 4.2.3.4 | WP_078758654.1 | -
DHQTi: 3-dehydroquinate dehydratase, irreversible | 3-Dehydroquinate => 3-Dehydroshikimate + H2O | cytosol | 4.2.1.10 | WP_078758220.1 | -
SHK3Dr: Shikimate dehydrogenase | 3-Dehydroshikimate + H+ + NADPH <=> NADP+ + Shikimate | cytosol | 1.1.1.282 | WP_078759088.1 | -
SHKK: Shikimate kinase | ATP + Shikimate => ADP + H+ + Shikimate 5-phosphate | cytosol | 2.7.1.71 | WP_078758653.1 | -
PSCVT: 3-phosphoshikimate 1-carboxyvinyltransferase | Phosphoenolpyruvate + Shikimate 5-phosphate <=> 5-O-(1-Carboxyvinyl)-3-phosphoshikimate + Phosphate | cytosol | 2.5.1.19 | WP_078757415.1 | -
CHORS: Chorismate synthase | 5-O-(1-Carboxyvinyl)-3-phosphoshikimate => Chorismate + Phosphate | cytosol | 4.2.3.5 | WP_078757121.1 | -
ANS: Anthranilate synthase | Chorismate + L-Glutamine => Anthranilate + L-Glutamate + H+ + Pyruvate | cytosol | 4.1.3.27 | WP_078757795.1 and WP_078757796.1 | -
ANPRT: Anthranilate phosphoribosyltransferase | Anthranilate + 5-Phospho-alpha-D-ribose 1-diphosphate => Diphosphate + N-(5-Phospho-D-ribosyl)anthranilate | cytosol | 2.4.2.18 | WP_078757794.1 | -
PRAIi: Phosphoribosylanthranilate isomerase (irreversible) | N-(5-Phospho-D-ribosyl)anthranilate => 1-(2-Carboxyphenylamino)-1-deoxy-D-ribulose 5-phosphate | cytosol | 5.3.1.24 | WP_078757117.1 | -
IGPS: Indole-3-glycerol-phosphate synthase | 1-(2-Carboxyphenylamino)-1-deoxy-D-ribulose 5-phosphate + H+ => C'-(3-Indolyl)-glycerol 3-phosphate + CO2 + H2O | cytosol | 4.1.1.48 | WP_078757793.1 | -
TRPS1: Tryptophan synthase (indoleglycerol phosphate) | C'-(3-Indolyl)-glycerol 3-phosphate + L-Serine => Glyceraldehyde 3-phosphate + H2O + L-Tryptophan | cytosol | 4.2.1.20 | WP_078757115.1 and WP_078757116.1 | -
TRPS3: Tryptophan synthase (indoleglycerol phosphate) | C'-(3-Indolyl)-glycerol 3-phosphate => Glyceraldehyde 3-phosphate + Indole | cytosol | 4.2.1.20 | WP_078757115.1 | -
TRPS2: Tryptophan synthase (indole) | Indole + L-Serine => H2O + L-Tryptophan | cytosol | 4.2.1.20 | WP_078757116.1 | -
PHETA1: Phenylalanine transaminase | 2-Oxoglutarate + L-Phenylalanine <=> L-Glutamate + Phenylpyruvate | cytosol | 2.6.1.9 | WP_078757060.1 or WP_078758702.1 or WP_078759157.1 | -
TYRTA: Tyrosine transaminase | 2-Oxoglutarate + L-Tyrosine <=> 3-(4-Hydroxyphenyl)pyruvate + L-Glutamate | cytosol | 2.6.1.1, 2.6.1.5, 2.6.1.57 | WP_078757060.1 or WP_078759157.1 | -
CHORM: Chorismate mutase | Chorismate => Prephenate | cytosol | 5.4.99.5 | WP_078758260.1 | -
PPND: Prephenate dehydrogenase | NAD+ + Prephenate => 3-(4-Hydroxyphenyl)pyruvate + CO2 + NADH | cytosol | 1.3.1.12 | WP_078757415.1 or WP_078758260.1 | -
PPNDH: Prephenate dehydratase | H+ + Prephenate => CO2 + H2O + Phenylpyruvate | cytosol | 4.2.1.91 | - | -

Genes: WP_078757794.1, WP_078757795.1, WP_078757796.1, WP_078758260.1, WP_078757121.1, WP_078758654.1, WP_078758220.1, WP_078757793.1, WP_078757060.1, WP_078758702.1, WP_078759157.1, WP_078757415.1, WP_078757117.1, WP_078759088.1, WP_078758653.1, WP_078757115.1, WP_078757116.1